Fe-Mo cofactor biosynthesis in Thermoanaerobacterium thermosaccharolyticum DSM 571

Class: Cofactor biosynthesis. Proteins placed by automatic annotation (unreviewed entries).

Other members. Genes: Tthe_0353 (D9TRA3), Tthe_1860 (D9TS50), Tthe_1864 (D9TS54), Tthe_1867 (D9TS57)
